Organism: Sulfitobacter sabulilitoris. Proteins placed by automatic annotation (unreviewed entries).

Sub-pathway: UDP from UMP (UMPK route)
Step 1 of 1: UMP kinase (EC 2.7.4.22). Genes: pyrH (FDT80_02425, A0A5S3PJA2)
  UMP + ATP = UDP + ADP [RHEA:24400]

Sub-pathway: CTP from UDP
Step 2 of 2: CTP synthase (glutamine hydrolyzing) (EC 6.3.4.2). Genes: pyrG (FDT80_16405, A0A5S3PDA5)
  UTP + L-glutamine + ATP + H2O = CTP + L-glutamate + ADP + phosphate + 2 H(+) [RHEA:26426]
  L-glutamine + H2O = L-glutamate + NH4(+) [RHEA:15889]
  UTP + NH4(+) + ATP = CTP + ADP + phosphate + 2 H(+) [RHEA:16597]

Pathway: CTP biosynthesis via de novo pathway (pyrimidine metabolism) in Sulfitobacter sabulilitoris.
